L-methionine biosynthesis via de novo pathway in Aeromonas hydrophila

Class: Amino-acid biosynthesis. Proteins placed by automatic annotation (unreviewed entries).

Sub-pathway: L-homoserine from L-aspartate
Step 2 of 3: aspartate-semialdehyde dehydrogenase (EC 1.2.1.11). Genes: asd-1 (A0A0F6KC92)
  L-aspartate 4-semialdehyde + phosphate + NADP(+) = 4-phospho-L-aspartate + NADPH + H(+) [RHEA:24284]
